MapMan bin: Solute transport > carrier-mediated transport > DMT superfamily > glutathione transporter (CLT)
Species: Triticum aestivum
Database: MapMan bin assignment (PLAZA 5.0)
Identifier: 24.2.1.3
Parent bin: Solute transport > carrier-mediated transport > DMT superfamily

Genes assigned to this bin (8):
LOC123063478 LOC123072554 LOC123080765 LOC123084940 LOC123093105 LOC123102711 LOC123110874 LOC123119892
